Isoprenoid biosynthesis in Natranaeroarchaeum sulfidigenes AArc-S

Genome GCF_017094485.1 (Euryarchaeota); 10 of 18 orthologous groups present.

- GlpA, Glycerol-3-phosphate dehydrogenase (COG0578; EC 1.1.5.3): AArcS_RS09095 (WP_238477108.1, 579 aa), AArcS_RS13750 (WP_238477991.1, 408 aa)
- DAK1, Dihydroxyacetone kinase (COG2376; EC 2.7.1.29;EC 2.7.1.121): AArcS_RS10980 (WP_238477460.1, 242 aa), AArcS_RS10985 (WP_238477461.1, 333 aa)
- GldA, Glycerol dehydrogenase (COG0371; EC 1.1.1.6): AArcS_RS12280 (WP_238477709.1, 352 aa)
- PksG, 3-hydroxy-3-methylglutaryl CoA synthase (COG3425; EC 2.3.3.10): AArcS_RS03665 (WP_238479066.1, 445 aa)
- HMG1, Hydroxymethylglutaryl-CoA reductase (COG1257; EC 1.1.1.34): AArcS_RS14980 (WP_238478220.1, 403 aa)
- ERG12, Mevalonate kinase (COG1577; EC 2.7.1.36): AArcS_RS06720 (WP_238479712.1, 329 aa)
- MVD1, Mevalonate pyrophosphate decarboxylase (COG3407; EC 4.1.1.33): AArcS_RS09530 (WP_238477190.1, 327 aa)
- Idi, Isopentenyldiphosphate isomerase (COG1443; EC 5.3.3.2): AArcS_RS14780 (WP_238478180.1, 188 aa)
- LldD, Isopentenyl-diphosphate delta-isomerase (COG1304; EC 5.3.3.2): AArcS_RS11135 (WP_238477491.1, 355 aa)
- IspA, Geranylgeranyl pyrophosphate synthase (COG0142; EC 2.5.1.10): AArcS_RS06755 (WP_238479719.1, 350 aa), AArcS_RS09445 (WP_238477174.1, 354 aa), AArcS_RS15125 (WP_238478249.1, 280 aa)
Not found in this genome: GpsA (COG0240), ERG8 (COG3890), Dxr (COG0743), IspD (COG1211), IspE (COG1947), IspF (COG0245), IspG (COG0821), IspH (COG0761)
